Aminobenzoate degradation - Terrisporobacter petrolearius
KEGG pathway tpet00627
Organism: Terrisporobacter petrolearius (Prokaryotes > Bacteria > Clostridia > Terrisporobacter)
Genes are placed on KEGG's reference pathway by orthology. The organism may not use every step.
Class: Metabolism > Xenobiotics biodegradation and metabolism

Reactions
* Benzamide => Benzoate. Benzamide + H2O <=> Benzoate + Ammonia (R05590, EC 3.5.1.4). Catalysed by amidase: gatA_3 (TPHSE_27660), fmdA (TPHSE_27700).
